# Epstein-Barr virus infection - Artibeus jamaicensis (Jamaican fruit-eating bat)
KEGG pathway ajm05169
Organism: Artibeus jamaicensis (Jamaican fruit-eating bat) (Eukaryotes > Animals > Mammals > Chiroptera)
The steps and any description are KEGG's general ones. This genome's genes are matched to them by orthology.
Class: Human Diseases > Infectious disease: viral

Epstein-Barr virus (EBV) is a gamma-herpes virus that widely infects human populations predominantly at an early age but remains mostly asymptomatic. EBV has been linked to a wide spectrum of human malignancies, including nasopharyngeal carcinoma and other hematologic cancers, like Hodgkin's lymphoma, Burkitt's lymphoma (BL), B-cell immunoblastic lymphoma in HIV patients, and posttransplant-associated lymphoproliferative diseases.  EBV has the unique ability to establish life-long latent infection in primary human B lymphocytes. During latent infection, EBV expresses a small subset of genes, including 6 nuclear antigens (EBNA-1, -2, -3A, -3B, -3C, and -LP), 3 latent membrane proteins (LMP-1, -2A, and -2B), 2 small noncoding RNAs (EBER-1 and 2). On the basis of these latent gene expression, three different latency patterns associated with the types of cancers are recognized.

## Interactions and regulation (reference wiring, genes placed by orthology)
  TLR2 activates MYD88.
  MYD88 activates IRAK4/IRAK1.
  IRAK4/IRAK1 activates TAB1/TAB2.
  NFKB1/RELA dissociates from NFKBIB/NFKBIA/NFKBIE.
  NFKB1/RELA induces expression of TNF and IL6.
  FAS activates FADD.
  FADD activates CASP8.
  CASP8 activates CASP3 and BID.
  BID activates BAX/BAK1.
  BAX/BAK1 indirectly activates 119035254 [CYC]/119035643 [CYC].
  119035254 [CYC]/119035643 [CYC] activates APAF1.
  APAF1 activates CASP9.
  CASP9 activates CASP3.
  EIF2AK2 activates FADD.
  RIGI activates MAVS.
  MAVS activates the complex of TRAF6 + MAP3K7 + TAB1/TAB2 and TRAF3.
  The complex of TRAF6 + MAP3K7 + TAB1/TAB2 activates CHUK/IKBKB/IKBKG by phosphorylation.
  CHUK/IKBKB/IKBKG phosphorylates NFKBIB/NFKBIA/NFKBIE.
  TRAF3 activates the complex of TBK1 + IKBKE.
  The complex of TBK1 + IKBKE activates IRF7 and IRF3 by phosphorylation.
  IRF3 induces expression of 119058844 [IFNA] group (119058844 [IFNA], 119045866 [IFNA], 119045867 [IFNA], 119056303 [IFNA], 119049818 [IFNA]) and IFNB1.
  IRF7 induces expression of 119058844 [IFNA] group and IFNB1.
  IFNB1 group (IFNB1, 119058844 [IFNA], 119045866 [IFNA], 119045867 [IFNA], 119056303 [IFNA], 119049818 [IFNA]) activates IFNAR1/IFNAR2.
  IFNAR1/IFNAR2 activates JAK1 and TYK2.
  JAK1 activates the complex of STAT1 + STAT2 + IRF9.
  The complex of STAT1 + STAT2 + IRF9 induces expression of EIF2AK2, OAS3 group (OAS3, OAS1, OAS2, 119056133 [OAS]), IRF7, CXCL10 and ISG15.
  TYK2 activates the complex of STAT1 + STAT2 + IRF9.
  The complex of TAP1/TAP2 + TAPBP binds the complex of PDIA3 + CALR group (CALR, 119054160 [CALR], 119054624 [CALR], 119064588 [CALR]).
  The complex of PDIA3 + CALR group binds 119035307 [MHC1] group (119035307 [MHC1], 119035444 [MHC1], 119035883 [MHC1], 119037417 [MHC1], 119037803 [MHC1], 119037804 [MHC1], 119037805 [MHC1], 119037806 [MHC1], 119037808 [MHC1], 119037809 [MHC1], 119037811 [MHC1], 119037812 [MHC1], 119037813 [MHC1], 119037822 [MHC1], 119037824 [MHC1], 119042380 [MHC1], 119058998 [MHC1], 119052950 [MHC1], 119052964 [MHC1], 119052978 [MHC1], 119053723 [MHC1], 119055211 [MHC1], 119048072 [MHC1], 119063032 [MHC1], 119063033 [MHC1], 119055989 [MHC1], 119056406 [MHC1], 119056410 [MHC1], 119056413 [MHC1], 119065069 [MHC1], 119065880 [MHC1], 119065881 [MHC1], 119065882 [MHC1], 119065883 [MHC1]).
  119035307 [MHC1] group binds B2M.
  The complex of SIN3A/119051413 [SIN3A]/119057513 [SIN3A] + SAP30/SAP30L + CIRSR + NCOR2 + HDAC2/HDAC1 inhibits RBPJL/RBPJ.
  RBPJL/RBPJ induces expression of CR2, HES1, FCER2, RUNX3 and MYC.
  119037043 [USP7] group (119037043 [USP7], 119041356 [USP7], 119041362 [USP7], 119050597 [USP7]) activates TP53/119059042 [TP53].
  TP53/119059042 [TP53] induces expression of CDKN1A, GADD45B/GADD45G/GADD45A, BAX, BAK1, DDB2 and POLK.
  TRAF3/TRAF5 indirectly activates PIK3CA group (PIK3CA, PIK3CB, PIK3CD, PIK3R3, PIK3R1, PIK3R2) and MAP3K14.
  MAP3K14 activates CHUK by phosphorylation.
  CHUK activates RELB/NFKB2 by phosphorylation.
  RELB/NFKB2 induces expression of FCER2, ENTPD8/ENTPD1/ENTPD3, CD40, CD44, ITGAL, CD58, ICAM1, VIM, TNFAIP3 and BCL2.
  PIK3CA group activates Phosphatidylinositol-3,4,5-trisphosphate.
  Phosphatidylinositol-3,4,5-trisphosphate activates AKT2/AKT3/AKT1.
  NFKB1/RELA induces expression of FCER2, ENTPD8/ENTPD1/ENTPD3, CD40, CD44, ITGAL, CD58, ICAM1, VIM, TNFAIP3 and BCL2.
  MDM2 inhibits TP53/119059042 [TP53] by ubiquitination.
  TRADD indirectly activates MAP3K14.
  TRADD activates the complex of TRAF6 + TAB1/TAB2 + MAP3K7 and the complex of TRAF2 + RIPK1.
  The complex of TRAF2 + RIPK1 activates MAP2K3/MAP2K6.
  MAP2K3/MAP2K6 activates MAPK12 group (MAPK12, MAPK11, MAPK14, MAPK13) by phosphorylation.
  MAPK12 group activates JUN by phosphorylation.
  JUN induces expression of FCER2, ENTPD8/ENTPD1/ENTPD3, CD40, CD44, ITGAL, CD58, ICAM1, VIM, TNFAIP3 and BCL2.
  MAP3K7 activates CHUK/IKBKB/IKBKG and MAP2K4/MAP2K7/119061575 [MAP2K4] by phosphorylation.
  MAP2K4/MAP2K7/119061575 [MAP2K4] activates MAPK9/MAPK8/MAPK10 by phosphorylation.
  MAPK9/MAPK8/MAPK10 activates JUN by phosphorylation.
  NEDD4 inhibits LYN and SYK by ubiquitination.
  SYK activates PIK3CA group.
  PIK3CA group activates RAC1/119051762 [RAC1].
  LYN activates PIK3CA group.
  JAK3 activates the complex of STAT1 + STAT3.
  SKP2 inhibits CDKN1B by ubiquitination.
  CDKN1B inhibits the complex of CDK4/CDK6 + CCND1/CCND2/CCND3 and the complex of CDK2 + CCNA1 group (CCNA1, CCNA2, CCNE2, CCNE1).
  The complex of CDK2 + CCNA1 group phosphorylates RB1.
  RB1 dissociates from E2F1/E2F2/E2F3.
  The complex of CDK4/CDK6 + CCND1/CCND2/CCND3 phosphorylates RB1.
  CDKN1A inhibits the complex of CDK4/CDK6 + CCND1/CCND2/CCND3 and the complex of CDK2 + CCNA1 group.
  SKP2 activates RB1 by ubiquitination.
  LYN activates the complex of BTK + BLNK.
  LYN indirectly activates LYN.
  The complex of BTK + BLNK activates PLCG2.
  PLCG2 activates D-myo-Inositol 1,4,5-trisphosphate.
  SYK activates the complex of BTK + BLNK.
  SYK indirectly activates SYK.

## Genes
  CR2 (119056821): complement receptor type 2 isoform X1 [K04012]
  CD19 (119045362): B-lymphocyte antigen CD19 isoform X1 [K06465]
  119038537: MHC class II antigen [K06752]
  119040562: SLA class II histocompatibility antigen, DQ haplotype D alpha chain-like [K06752]
  119040793: SLA class II histocompatibility antigen, DQ haplotype D alpha chain-like [K06752]
  119040794: MHC class II antigen [K06752]
  119052984: MHC class II antigen [K06752]
  119052987: MHC class II antigen [K06752]
  119060698: LOW QUALITY PROTEIN: HLA class II histocompatibility antigen, DP alpha 1 chain-like [K06752]
  119061214: H-2 class II histocompatibility antigen, A-D beta chain-like [K06752]
  119062087: MHC class II antigen [K06752]
  119055692: DLA class II histocompatibility antigen, DR-1 beta chain-like [K06752]
  119055693: MHC class II antigen [K06752]
  119055694: HLA class II histocompatibility antigen, DR alpha chain-like [K06752]
  119048626: MHC class II antigen [K06752]
  119056744: MHC class II antigen [K06752]
  119056745: MHC class II antigen [K06752]
  119049925: HLA class II histocompatibility antigen, DR alpha chain-like [K06752]
  119057940: SLA class II histocompatibility antigen, DQ haplotype D alpha chain-like [K06752]
  TLR2 (119065905): toll-like receptor 2 isoform X1 [K10159]
  MYD88 (119051446): myeloid differentiation primary response protein MyD88 isoform X1 [K04729]
  IRAK4 (119061695): interleukin-1 receptor-associated kinase 4 isoform X1 [K04733; EC 2.7.11.1]
  IRAK1 (119053563): interleukin-1 receptor-associated kinase 1 [K04730; EC 2.7.11.1]
  TRAF6 (119036455): TNF receptor-associated factor 6 [K03175; EC 2.3.2.27]
  TAB1 (119060232): TGF-beta-activated kinase 1 and MAP3K7-binding protein 1 isoform X1 [K04403]
  TAB2 (119057909): TGF-beta-activated kinase 1 and MAP3K7-binding protein 2 isoform X1 [K04404]
  MAP3K7 (119041421): mitogen-activated protein kinase kinase kinase 7 isoform X1 [K04427; EC 2.7.11.25]
  CHUK (119064546): inhibitor of nuclear factor kappa-B kinase subunit alpha isoform X1 [K04467; EC 2.7.11.10]
  IKBKB (119047140): inhibitor of nuclear factor kappa-B kinase subunit beta isoform X1 [K07209; EC 2.7.11.10]
  IKBKG (119053789): NF-kappa-B essential modulator isoform X1 [K07210]
  NFKBIA (119062929): NF-kappa-B inhibitor alpha [K04734]
  NFKB1 (119057921): nuclear factor NF-kappa-B p105 subunit isoform X1 [K02580]
  RELA (119050282): transcription factor p65 [K04735]
  TNF (119053704): tumor necrosis factor isoform X1 [K03156]
  IL6 (119042560): interleukin-6 isoform X1 [K05405]
  RIGI (119060014): antiviral innate immune response receptor RIG-I [K12646; EC 5.6.2.6]
  MAVS (119051154): mitochondrial antiviral-signaling protein [K12648]
  TRAF3 (119037870): TNF receptor-associated factor 3 isoform X1 [K03174]
  TBK1 (119045546): serine/threonine-protein kinase TBK1 [K05410; EC 2.7.11.10]
  IKBKE (119056820): inhibitor of nuclear factor kappa-B kinase subunit epsilon isoform X1 [K07211; EC 2.7.11.10]
  IRF7 (119062180): interferon regulatory factor 7 isoform X1 [K09447]
  IRF3 (119045996): interferon regulatory factor 3 isoform X1 [K05411]
  119058844: interferon alpha [K05414]
  119045866: interferon alpha-7 [K05414]
  119045867: interferon alpha-4 [K05414]
  119056303: interferon alpha [K05414]
  119049818: interferon alpha [K05414]
  IFNB1 (119055662): interferon beta [K05415]
  IFNAR1 (119035720): interferon alpha/beta receptor 1 isoform X1 [K05130]
  IFNAR2 (119035719): interferon alpha/beta receptor 2 isoform X1 [K05131]
  JAK1 (119042494): tyrosine-protein kinase JAK1 [K11217; EC 2.7.10.2]
  TYK2 (119055683): non-receptor tyrosine-protein kinase TYK2 isoform X1 [K11219; EC 2.7.10.2]
  STAT1 (119062093): signal transducer and activator of transcription 1-alpha/beta isoform X1 [K11220]
  STAT2 (119040310): signal transducer and activator of transcription 2 [K11221]
  IRF9 (119037294): interferon regulatory factor 9 isoform X1 [K04693]
  EIF2AK2 (119063844): interferon-induced, double-stranded RNA-activated protein kinase isoform X1 [K16195; EC 2.7.11.1]
  OAS3 (119040446): 2'-5'-oligoadenylate synthase 3 isoform X1 [K14216; EC 2.7.7.84]
  OAS1 (119040447): 2'-5'-oligoadenylate synthase 1 [K14216; EC 2.7.7.84]
  OAS2 (119040463): LOW QUALITY PROTEIN: 2'-5'-oligoadenylate synthase 2 [K14216; EC 2.7.7.84]
  119056133: 2'-5'-oligoadenylate synthase 1-like [K14216; EC 2.7.7.84]
  CXCL10 (119052834): C-X-C motif chemokine 10 [K12671]
  ISG15 (119050515): ubiquitin-like protein ISG15 [K12159]
  FAS (119057762): tumor necrosis factor receptor superfamily member 6 isoform X1 [K04390]
  FADD (119041863): FAS-associated death domain protein [K02373]
  CASP8 (119065511): caspase-8 [K04398; EC 3.4.22.61]
  BID (119044372): BH3-interacting domain death agonist [K04726]
  BCL2L11 (119062736): bcl-2-like protein 11 isoform X5 [K16341]
  BCL2 (119057575): apoptosis regulator Bcl-2 isoform X1 [K02161]
  BAX (119037607): apoptosis regulator BAX isoform X1 [K02159]
  BAK1 (119041220): bcl-2 homologous antagonist/killer isoform X1 [K14021]
  119035254: cytochrome c [K08738]
  119035643: cytochrome c [K08738]
  APAF1 (119060513): apoptotic protease-activating factor 1 isoform X1 [K02084]
  CASP9 (119049966): caspase-9 [K04399; EC 3.4.22.62]
  CASP3 (119036917): caspase-3 [K02187; EC 3.4.22.56]
  119048495: T-cell receptor beta chain V region [K10785]
  119048496: T-cell receptor beta chain V region [K10785]
  CD3E (119050802): T-cell surface glycoprotein CD3 epsilon chain [K06451]
  CD3G (119050803): T-cell surface glycoprotein CD3 gamma chain isoform X1 [K06452]
  CD3D (119050808): T-cell surface glycoprotein CD3 delta chain isoform X1 [K06450]
  CD247 (119065449): T-cell surface glycoprotein CD3 zeta chain isoform X1 [K06453]
  PSMC2 (119065618): 26S proteasome regulatory subunit 7 [K03061]
  PSMC1 (119037883): 26S proteasome regulatory subunit 4 [K03062]
  119053912: 26S proteasome regulatory subunit 4 homolog A [K03062]
  PSMC4 (119040442): 26S proteasome regulatory subunit 6B [K03063]
  119042328: 26S proteasome regulatory subunit 6B homolog [K03063]
  PSMC6 (119056989): 26S proteasome regulatory subunit 10B [K03064]
  PSMC3 (119064475): 26S proteasome regulatory subunit 6A [K03065]
  PSMC5 (119036290): 26S proteasome regulatory subunit 8 [K03066]
  PSMD2 (119056444): 26S proteasome non-ATPase regulatory subunit 2 [K03028]
  PSMD1 (119054299): 26S proteasome non-ATPase regulatory subunit 1 [K03032]
  PSMD3 (119045752): 26S proteasome non-ATPase regulatory subunit 3 [K03033]
  PSMD12 (119036277): 26S proteasome non-ATPase regulatory subunit 12 [K03035]
  PSMD11 (119047838): 26S proteasome non-ATPase regulatory subunit 11 [K03036]
  PSMD6 (119042405): 26S proteasome non-ATPase regulatory subunit 6 [K03037]
  PSMD7 (119061931): 26S proteasome non-ATPase regulatory subunit 7 [K03038]
  119057991: 26S proteasome non-ATPase regulatory subunit 7 homolog A [K03038]
  PSMD13 (119060970): 26S proteasome non-ATPase regulatory subunit 13 [K03039]
  PSMD4 (119035018): 26S proteasome non-ATPase regulatory subunit 4 isoform X3 [K03029]
  PSMD14 (119045645): 26S proteasome non-ATPase regulatory subunit 14 [K03030]
  119057823: 26S proteasome non-ATPase regulatory subunit 14 homolog [K03030]
  PSMD8 (119046729): 26S proteasome non-ATPase regulatory subunit 8 [K03031]
  ADRM1 (119055367): proteasomal ubiquitin receptor ADRM1 isoform X1 [K06691]
  SEM1 (119042895): 26S proteasome complex subunit SEM1 [K10881]
  119062394: 26S proteasome complex subunit SEM1-like [K10881]
  TAP1 (119049933): antigen peptide transporter 1 isoform X1 [K05653; EC 7.4.2.14]
  TAP2 (119049937): antigen peptide transporter 2 [K05654; EC 7.4.2.14]
  TAPBP (119041195): tapasin isoform X1 [K08058]
  PDIA3 (119056491): protein disulfide-isomerase A3 [K08056; EC 5.3.4.1]
  119054160: calreticulin-like [K08057]
  119054624: calreticulin-3-like [K08057]
  CALR (119049665): calreticulin [K08057]
  119064588: calreticulin-3-like [K08057]
  119035307: patr class I histocompatibility antigen, A-2 alpha chain-like isoform X1 [K06751]
  119035444: patr class I histocompatibility antigen, B-1 alpha chain-like [K06751]
  119035883: BOLA class I histocompatibility antigen, alpha chain BL3-7-like [K06751]
  119037417: saoe class I histocompatibility antigen, A alpha chain-like [K06751]
  119037803: HLA class I histocompatibility antigen, C alpha chain-like [K06751]
  119037804: patr class I histocompatibility antigen, alpha chain E-like [K06751]
  119037805: patr class I histocompatibility antigen, A-2 alpha chain-like [K06751]
  119037806: saoe class I histocompatibility antigen, A alpha chain-like [K06751]
  119037808: patr class I histocompatibility antigen, alpha chain E-like [K06751]
  119037809: patr class I histocompatibility antigen, A-126 alpha chain-like [K06751]
  119037811: class I histocompatibility antigen, Gogo-C*0202 alpha chain-like [K06751]
  119037812: HLA class I histocompatibility antigen, alpha chain F-like [K06751]
  119037813: saoe class I histocompatibility antigen, A alpha chain-like [K06751]
  119037822: patr class I histocompatibility antigen, A-108 alpha chain-like [K06751]
  119037824: HLA class I histocompatibility antigen, B alpha chain-like [K06751]
  119042380: BOLA class I histocompatibility antigen, alpha chain BL3-7-like [K06751]
  119058998: BOLA class I histocompatibility antigen, alpha chain BL3-7-like [K06751]
  119052950: HLA class I histocompatibility antigen, B alpha chain-like isoform X1 [K06751]
  119052964: HLA class I histocompatibility antigen, alpha chain G-like isoform X1 [K06751]
  119052978: HLA class I histocompatibility antigen, alpha chain F-like [K06751]
  119053723: patr class I histocompatibility antigen, A-126 alpha chain-like isoform X1 [K06751]
  119055211: class I histocompatibility antigen, Gogo-C*0202 alpha chain-like isoform X1 [K06751]
  119048072: HLA class I histocompatibility antigen, alpha chain G-like isoform X1 [K06751]
  119063032: patr class I histocompatibility antigen, A-126 alpha chain-like [K06751]
  119063033: HLA class I histocompatibility antigen, alpha chain G-like [K06751]
  119055989: LOW QUALITY PROTEIN: BOLA class I histocompatibility antigen, alpha chain BL3-7-like [K06751]
  119056406: patr class I histocompatibility antigen, A-126 alpha chain-like [K06751]
  119056410: patr class I histocompatibility antigen, A-126 alpha chain-like [K06751]
  119056413: LOW QUALITY PROTEIN: BOLA class I histocompatibility antigen, alpha chain BL3-7-like [K06751]
  119065069: H-2 class I histocompatibility antigen, alpha chain-like [K06751]
  119065880: patr class I histocompatibility antigen, A-2 alpha chain-like [K06751]
  119065881: patr class I histocompatibility antigen, A-2 alpha chain-like [K06751]
  119065882: patr class I histocompatibility antigen, A-2 alpha chain-like [K06751]
  119065883: HLA class I histocompatibility antigen, alpha chain G-like [K06751]
  B2M (119054162): beta-2-microglobulin [K08055]
  SNW1 (119049288): SNW domain-containing protein 1 [K06063]
  SIN3A (119038476): paired amphipathic helix protein Sin3a [K11644]
  119051413: transcriptional regulatory protein SIN3-like [K11644]
  119057513: transcriptional regulatory protein SIN3-like [K11644]
  HDAC2 (119038662): histone deacetylase 2 [K06067; EC 3.5.1.98]
  HDAC1 (119052290): histone deacetylase 1 [K06067; EC 3.5.1.98]
  NCOR2 (119060673): nuclear receptor corepressor 2 [K06065]
  SAP30 (119057554): histone deacetylase complex subunit SAP30 [K19202]
  SAP30L (119057956): histone deacetylase complex subunit SAP30L [K19202]
  CIRSR (119053639): corepressor interacting with RBPJ 1 [K06066]
  RBPJL (119063197): recombining binding protein suppressor of hairless-like protein [K06053]
  RBPJ (119057812): recombining binding protein suppressor of hairless isoform X1 [K06053]
  HES1 (119055258): transcription factor HES-1 [K06054]
  FCER2 (119045316): low affinity immunoglobulin epsilon Fc receptor isoform X1 [K06468]
  RUNX3 (119042225): runt-related transcription factor 3 [K09279]
  MYC (119064823): myc proto-oncogene protein [K04377]
  119037043: ubiquitin carboxyl-terminal hydrolase 7-like [K11838; EC 3.4.19.12]
  119041356: ubiquitin carboxyl-terminal hydrolase 7 [K11838; EC 3.4.19.12]
  119041362: ubiquitin carboxyl-terminal hydrolase 7-like [K11838; EC 3.4.19.12]
  119050597: ubiquitin carboxyl-terminal hydrolase 7-like [K11838; EC 3.4.19.12]
  MDM2 (119052717): E3 ubiquitin-protein ligase Mdm2 isoform X1 [K06643; EC 2.3.2.27]
  119059042: cellular tumor antigen p53-like [K04451]
  TP53 (119053542): cellular tumor antigen p53 [K04451]
  CDKN1A (119050063): cyclin-dependent kinase inhibitor 1 [K06625]
  GADD45B (119043594): growth arrest and DNA damage-inducible protein GADD45 beta [K04402]
  GADD45G (119063423): growth arrest and DNA damage-inducible protein GADD45 gamma [K04402]
  GADD45A (119049327): growth arrest and DNA damage-inducible protein GADD45 alpha [K04402]
  DDB2 (119064434): DNA damage-binding protein 2 isoform X1 [K10140]
  POLK (119048164): DNA polymerase kappa [K03511; EC 2.7.7.7]
  TRAF5 (119043073): TNF receptor-associated factor 5 isoform X1 [K09849]
  PIK3CA (119043036): phosphatidylinositol 4,5-bisphosphate 3-kinase catalytic subunit alpha isoform [K00922; EC 2.7.1.153]
  PIK3CB (119044861): phosphatidylinositol 4,5-bisphosphate 3-kinase catalytic subunit beta isoform isoform X1 [K00922; EC 2.7.1.153]
  PIK3CD (119064089): phosphatidylinositol 4,5-bisphosphate 3-kinase catalytic subunit delta isoform isoform X1 [K00922; EC 2.7.1.153]
  PIK3R3 (119052227): phosphatidylinositol 3-kinase regulatory subunit gamma isoform X1 [K02649]
  PIK3R1 (119053288): phosphatidylinositol 3-kinase regulatory subunit alpha isoform X1 [K02649]
  PIK3R2 (119046830): phosphatidylinositol 3-kinase regulatory subunit beta [K02649]
  AKT2 (119040479): RAC-beta serine/threonine-protein kinase [K04456; EC 2.7.11.1]
  AKT3 (119053408): RAC-gamma serine/threonine-protein kinase [K04456; EC 2.7.11.1]
  AKT1 (119063115): RAC-alpha serine/threonine-protein kinase [K04456; EC 2.7.11.1]
  MAP3K14 (119061562): mitogen-activated protein kinase kinase kinase 14 [K04466; EC 2.7.11.25]
  RELB (119051344): transcription factor RelB isoform X1 [K09253]
  NFKB2 (119059672): nuclear factor NF-kappa-B p100 subunit isoform X1 [K04469]
  TRADD (119061887): tumor necrosis factor receptor type 1-associated DEATH domain protein isoform X2 [K03171]
  NFKBIB (119040143): NF-kappa-B inhibitor beta [K02581]
  NFKBIE (119047197): NF-kappa-B inhibitor epsilon isoform X1 [K05872]
  119061575: LOW QUALITY PROTEIN: dual specificity mitogen-activated protein kinase kinase 4-like [K04430; EC 2.7.12.2]
  MAP2K4 (119057169): dual specificity mitogen-activated protein kinase kinase 4 isoform X1 [K04430; EC 2.7.12.2]
  MAP2K7 (119059334): dual specificity mitogen-activated protein kinase kinase 7 isoform X1 [K04431; EC 2.7.12.2]
  MAPK9 (119042614): mitogen-activated protein kinase 9 isoform X1 [K04440; EC 2.7.11.24]
  MAPK8 (119046845): mitogen-activated protein kinase 8 isoform X1 [K04440; EC 2.7.11.24]
  MAPK10 (119062834): mitogen-activated protein kinase 10 isoform X2 [K04440; EC 2.7.11.24]
  TRAF2 (119036073): TNF receptor-associated factor 2 isoform X1 [K03173; EC 2.3.2.27]
  RIPK1 (119051788): receptor-interacting serine/threonine-protein kinase 1 isoform X1 [K02861; EC 2.7.11.1]
  MAP2K3 (119062274): dual specificity mitogen-activated protein kinase kinase 3 [K04432; EC 2.7.12.2]
  MAP2K6 (119036284): dual specificity mitogen-activated protein kinase kinase 6 isoform X1 [K04433; EC 2.7.12.2]
  MAPK12 (119060490): mitogen-activated protein kinase 12 [K04441; EC 2.7.11.24]
  MAPK11 (119060539): mitogen-activated protein kinase 11 isoform X1 [K04441; EC 2.7.11.24]
  MAPK14 (119050071): mitogen-activated protein kinase 14 isoform X1 [K04441; EC 2.7.11.24]
  MAPK13 (119050081): mitogen-activated protein kinase 13 isoform X2 [K04441; EC 2.7.11.24]
  JUN (119051654): transcription factor Jun [K04448]
  ENTPD8 (119036079): ectonucleoside triphosphate diphosphohydrolase 8 isoform X1 [K01510; EC 3.6.1.5]
  ENTPD1 (119044506): ectonucleoside triphosphate diphosphohydrolase 1 isoform X1 [K01510; EC 3.6.1.5]
  ENTPD3 (119051522): ectonucleoside triphosphate diphosphohydrolase 3 [K01510; EC 3.6.1.5]
  CD40 (119063314): tumor necrosis factor receptor superfamily member 5 isoform X1 [K03160]
  CD44 (119036453): CD44 antigen isoform X1 [K06256]
  ITGAL (119041144): integrin alpha-L isoform X1 [K05718]
  CD58 (119041717): lymphocyte function-associated antigen 3 isoform X1 [K06492]
  ICAM1 (119037076): intercellular adhesion molecule 1 [K06490]
  VIM (119061290): vimentin [K07606]
  TNFAIP3 (119051859): tumor necrosis factor alpha-induced protein 3 isoform X1 [K11859; EC 3.4.19.12]
  JAK3 (119046817): tyrosine-protein kinase JAK3 isoform X2 [K11218; EC 2.7.10.2]
  STAT3 (119052142): signal transducer and activator of transcription 3 isoform X1 [K04692]
  LYN (119051466): tyrosine-protein kinase Lyn isoform X1 [K05854; EC 2.7.10.2]
  SYK (119035131): tyrosine-protein kinase SYK isoform X1 [K05855; EC 2.7.10.2]
  NEDD4 (119053469): E3 ubiquitin-protein ligase NEDD4 isoform X1 [K10591; EC 2.3.2.26]
  RAC1 (119041500): ras-related C3 botulinum toxin substrate 1 [K04392]
  119051762: rho-related BTB domain-containing protein 1-like [K04392]
  BTK (119038485): tyrosine-protein kinase BTK [K07370; EC 2.7.10.2]
  BLNK (119044513): B-cell linker protein isoform X1 [K07371]
  PLCG2 (119047103): 1-phosphatidylinositol 4,5-bisphosphate phosphodiesterase gamma-2 [K05859; EC 3.1.4.11]
  SKP2 (119037019): S-phase kinase-associated protein 2 isoform X1 [K03875]
  CDKN1B (119042826): cyclin-dependent kinase inhibitor 1B [K06624]
  CCND1 (119041888): G1/S-specific cyclin-D1 [K04503]
  CCND2 (119054859): G1/S-specific cyclin-D2 [K10151]
  CCND3 (119056484): G1/S-specific cyclin-D3 isoform X1 [K10152]
  CDK4 (119065244): cyclin-dependent kinase 4 [K02089; EC 2.7.11.22]
  CDK6 (119042716): cyclin-dependent kinase 6 [K02091; EC 2.7.11.22]
  CCNA1 (119044365): cyclin-A1 [K06627]
  CCNA2 (119037625): cyclin-A2 [K06627]
  CCNE2 (119038552): G1/S-specific cyclin-E2 isoform X1 [K06626]
  CCNE1 (119049234): G1/S-specific cyclin-E1 [K06626]
  CDK2 (119048545): cyclin-dependent kinase 2 isoform X1 [K02206; EC 2.7.11.22]
  RB1 (119054193): retinoblastoma-associated protein isoform X1 [K06618]
  E2F1 (119047797): transcription factor E2F1 [K17454]
  E2F2 (119042238): transcription factor E2F2 isoform X1 [K09389]
  E2F3 (119055414): transcription factor E2F3 isoform X1 [K06620]

## Compounds on the reference map, across all species
Calcium cation; D-myo-Inositol 1,4,5-trisphosphate; Phosphatidylinositol-3,4,5-trisphosphate

## Related pathways
  Proteasome; MAPK signaling pathway; Calcium signaling pathway; NF-kappa B signaling pathway; Cell cycle; p53 signaling pathway; Apoptosis; Antigen processing and presentation; Toll-like receptor signaling pathway; RIG-I-like receptor signaling pathway; JAK-STAT signaling pathway; B cell receptor signaling pathway
